# Pentose and glucuronate interconversions - Spiroplasma ixodetis
KEGG pathway sixo00040
Organism: Spiroplasma ixodetis (Prokaryotes > Bacteria > Mycoplasmatota > Spiroplasma)
Genes are placed on KEGG's reference pathway by orthology. The organism may not use every step.
Only part of this genome's gene assignments is listed here.
Class: Metabolism > Carbohydrate metabolism

Reactions
  D-Ribulose 5-phosphate <=> D-Xylulose 5-phosphate (R01529, EC 5.1.3.1). Catalysed by ribulose-phosphate 3-epimerase: SHM_11920.
